xyloglucan biosynthesis

Organism: Cannabis sativa Purple Kush
Source: Csativa_pkCyc enzyme list, placed on PMN pathways by enzyme name (computationally predicted pathway/genome database)

Reaction steps:
1. UDP-α-D-glucose + a 1,4-β-D-glucan => a 1,4-β-D-glucan + UDP (EC 2.4.1.168; RXN-12419)
   no enzyme is linked to this step in the database
2. a 1,4-β-D-glucan + UDP-α-D-xylose => a GXGG xylogulcan + UDP (EC 2.4.2.39; RXN-9461)
   enzyme: xyloglucan 6-xylosyltransferase, encoded by PK19892.1, PK07974.1, PK26491.1, PK09213.1, PK08382.1, PK16674.1, PK09779.1, PK23803.1
3. a GXGG xylogulcan + 2 UDP-α-D-xylose => an XXXG xylogulcan + 2 UDP + 2 H+ (EC 2.4.2.39; RXN-12415)
   enzyme: xyloglucan 6-xylosyltransferase, encoded by PK19892.1, PK07974.1, PK26491.1, PK09213.1, PK08382.1, PK16674.1, PK09779.1, PK23803.1
4. UDP-α-D-galactose + an XXXG xylogulcan => an XXLG xylogulcan + UDP (RXN-9462)
   enzyme: xyloglucan galactosyltransferase, encoded by PK10108.1, PK27698.1, PK08096.1, PK04522.1, PK17985.1, PK24421.1, PK15770.1, PK07726.1, PK20200.1
5. UDP-α-D-galactose + an XXLG xylogulcan => an XLLG xylogulcan + UDP (RXN-12418)
   no enzyme is linked to this step in the database
6. GDP-β-L-fucose + an XLLG xylogulcan => an XLFG xylogulcan + GDP + H+ (EC 2.4.1; RXN-9463)
   no enzyme is linked to this step in the database

Genes (17): PK19892.1, PK07974.1, PK26491.1, PK09213.1, PK08382.1, PK16674.1, PK09779.1, PK23803.1, PK10108.1, PK27698.1, PK08096.1, PK04522.1, PK17985.1, PK24421.1, PK15770.1, PK07726.1, PK20200.1

Identifier: PWY-5936
Pathway class: Polysaccharide Biosynthesis
Evidence in the reference record: experimental
References: PMID 17011813, 12837954, 12032363

Summary (from the reference record of this pathway):
General Background Xyloglucan is the major component of the hemicellulose in cell walls of dicotyledon type I and non-graminaceous monocotyledons plants. It also exists in some seeds of trees growing in the tropical zone. Xyloglucan interacts with cellulose microfibrils via hydrogen bonds to form a structural network that is assumed to play a key role in cell wall integrity. Cross-linking between the xyloglucan chains is a major factor in the stability of the resulting three-dimensional matrix. Xyloglucan has a backbone of β-1,4-linked glucose residues, most of which are substituted in C-6 by α-D-xylosyl residues [PMID 8252539]. Some of the xylosyl residues are further substituted by (1,2)-β-D-galactosyl residues, and some of the galactosyl residues are capped by (1,2)-α-L-fucose [PMID 12837954, 17011813]. A common terminology uses G for basic non-substituted glucosyl units within a xylosylglycan, X for glucose residues substituted by α-D-xylose, L for glucose residues substituted by α-D-xylose and β-D-galactose, and F for glucose residues substituted by α-D-xylose, β-D-galactose and α-L-fucose. Fucosyl residues are typically absent from seed xyloglucans but present on the xyloglucans in the vegatative portions of the same plant. Most xylosylglucans consist of repeating heptasaccharide XXXG units. The average molecular weight of xyloglucan is more than 50 000. About This Pathway The biosynthesis of xyloglucan is still not well understood. It is well established that xyloglucan is assembled within Golgi stacks and transported in Golgi-derived vesicles to the cell wall. The glucan synthase that is involved in xyloglucan synthesis is likely encoded by AT3G28180 gene, characterized from Nasturtium and Arabidopsis [PMID 17488821]. Three xyloglucan 6-xylosyltransferase enzymes that catalyze the transfer of xylose from UDP-α-D-xylose onto β(1,4)-linked glucan chains have been reported from Arabidopsis thaliana [PMID 12032363, 16982611, 18557833]. Two of the enzymes (AT3G62720 and AT4G02500) were shown to preferentially add one xylose to unsubstituted glucans at the second position from the non-reducing end. When using cellohexaose (GGGGGG), the preferred substrate, the enzymes produced mostly GGXGGG, with GGXXGG also formed after long incubations with a high substrate ratio [PMID 16982611]. While the activity of the third enzyme, AT1G74380, has not been well characterized, it has been shown that a mutant lacking it shows a reduced xyloglucan content [PMID 18557833]. A xyloglucan galactosyltransferase (AT2G20370) that attaches an α-L-D-galactose residue specifically to the third xylose residue within the XXXG core structure has been reported from Arabidopsis [PMID 12837954]. Other galactosyltransferases may be necessary for galactosylation of other opsitions [PMID 15020758]. Finally, the Arabidopsis xyloglucan α-1,2-fucosyltransferase (AT2G03220) that attaches an α-L-fucose residue to the third xylose residue within the XXXG core structure has been identified and characterized [PMID 11854459].
